Polyketide sugar unit biosynthesis - Corynebacterium freneyi
KEGG pathway cfy00523
Organism: Corynebacterium freneyi (Prokaryotes > Bacteria > Actinomycetota > Corynebacterium)
The steps and any description are KEGG's general ones. This genome's genes are matched to them by orthology.
Class: Metabolism > Metabolism of terpenoids and polyketides

## dTDP-L-Rha biosynthesis, Glc-1P => dTDP-L-Rha (module M00793, complete in this genome)
Step 1: D-Glucose 1-phosphate => dTDP-glucose. dTTP + D-Glucose 1-phosphate <=> Diphosphate + dTDP-glucose (R02328, EC 2.7.7.24). Catalysed by glucose-1-phosphate thymidylyltransferase: rfbA (I6L56_09805).
Step 2: dTDP-glucose => dTDP-4-oxo-6-deoxy-D-glucose. dTDP-glucose <=> dTDP-4-oxo-6-deoxy-D-glucose + H2O (R06513, EC 4.2.1.46). Catalysed by dTDP-glucose 4,6-dehydratase: I6L56_09795.
Step 3: dTDP-4-oxo-6-deoxy-D-glucose <=> dTDP-4-dehydro-beta-L-rhamnose (R06514, EC 5.1.3.13). Catalysed by dTDP-4-dehydrorhamnose 3,5-epimerase: I6L56_09800.
Step 4: dTDP-4-dehydro-beta-L-rhamnose => dTDP-L-rhamnose. dTDP-L-rhamnose + NADP+ <=> dTDP-4-dehydro-beta-L-rhamnose + NADPH + H+ (R02777, EC 1.1.1.133). Catalysed by dTDP-4-dehydrorhamnose reductase: rfbD (I6L56_10940).

## Modules complete in this genome
  dTDP-L-Rha biosynthesis, Glc-1P => dTDP-L-Rha (M00793)
